GDP-alpha-D-mannose biosynthesis in Lodderomyces elongisporus NRRL YB-4239

Class: Nucleotide-sugar biosynthesis. Proteins placed by automatic annotation (unreviewed entries).

Sub-pathway: alpha-D-mannose 1-phosphate from D-fructose 6-phosphate
Step 1 of 2: mannose-6-phosphate isomerase (EC 5.3.1.8). Genes: LELG_02500 (A5DYR3)
  D-mannose 6-phosphate = D-fructose 6-phosphate [RHEA:12356]
Step 2 of 2: phosphomannomutase (EC 5.4.2.8). Genes: LELG_01617 (A5DW81)
  alpha-D-mannose 1-phosphate = D-mannose 6-phosphate [RHEA:11140]

Sub-pathway: GDP-alpha-D-mannose from alpha-D-mannose 1-phosphate (GTP route)
Step 1 of 1: mannose-1-phosphate guanylyltransferase (EC 2.7.7.13). Genes: LELG_02948 (A5E011)
  alpha-D-mannose 1-phosphate + GTP + H(+) = GDP-alpha-D-mannose + diphosphate [RHEA:15229]
